Cytoskeleton in muscle cells - Humulus lupulus (common hop)
KEGG pathway hlp04820
Organism: Humulus lupulus (common hop) (Eukaryotes > Plants > Eudicots > Hemp family)
Genes are placed on KEGG's reference pathway by orthology. The organism may not use every step.
Only part of this genome's gene assignments is listed here.
Class: Cellular Processes > Cell motility

Genes:
  133790979: F-actin-capping protein subunit alpha [K10364]
  133804112: F-actin-capping protein subunit beta [K10365]
  133797956: SUN domain-containing protein 1/2 [K19347]
